Path2Models BMID000000142439: Streptomycin biosynthesis
Organism: Pseudomonas poae RE*1-1-14
8 reactions and 10 genes.
The model assigns no subsystems; reactions are grouped by the KEGG pathway of their KEGG reaction, so a group may be only a fragment of its pathway. Arrows are two-way because the pipeline did not curate directions.

1. ATP:D-glucose 6-phosphotransferase (MNXR2720_i), EC 2.7.1.1, 2.7.1.2
   H(+) + beta-D-glucose 6-phosphate(2-) + ADP ⇌ ATP + D-glucopyranose  (intracellular)
   Genes: H045_RS15625 [H045_15680]

2. 1D-myo-Inositol 3-phosphate phosphohydrolase (MNXR3546_i), EC 3.1.3.25
   H2O + 1D-myo-inositol 3-phosphate(2-) ⇌ myo-inositol + phosphate  (intracellular)
   Genes: suhB [H045_16230]

3. myo-Inositol:NAD+ 2-oxidoreductase (MNXR3109_i), EC 1.1.1.18
   H(+) + NADH(2-) + 2,4,6/3,5-pentahydroxycyclohexanone ⇌ myo-inositol + NAD(+)  (intracellular)
   Genes: iolG [H045_10775]

4. dTDP-6-deoxy-L-talose:NADP+ 4-oxidoreductase (MNXR19172_i), EC 1.1.1.133, 1.1.1.134
   H(+) + dTDP-4-dehydro-6-deoxy-L-mannose(2-) + NADPH ⇌ NADP(+) + dTDP-6-deoxy-beta-L-mannose  (intracellular)
   Genes: H045_RS17790 [H045_17805] or rfbD [H045_22305]

5. dTDP-4-dehydro-6-deoxy-D-glucose 3,5-epimerase (MNXR20325_i), EC 5.1.3.13
   dTDP-4-dehydro-6-deoxy-L-mannose(2-) ⇌ dTDP-4-dehydro-6-deoxy-alpha-D-glucose  (intracellular)
   Genes: rfbC [H045_22310]

6. dTDPglucose 4,6-hydro-lyase (MNXR5009_i), EC 4.2.1.46
   H2O + dTDP-4-dehydro-6-deoxy-alpha-D-glucose ⇌ dTDP-alpha-D-glucose  (intracellular)
   Genes: rfbB [H045_22320]

7. dTTP:alpha-D-glucose-1-phosphate thymidylyltransferase (MNXR31449_i), EC 2.7.7.24, 2.7.7.33
   H(+) + diphosphate(3-) + dTDP-alpha-D-glucose ⇌ H(+) + dTTP(3-) + alpha-D-glucose 1-phosphate(2-)  (intracellular)
   Genes: rfbA [H045_22315]

8. alpha-D-Glucose 1-phosphate 1,6-phosphomutase (MNXR53829_i), EC 5.4.2.2, 5.4.2.5
   beta-D-glucose 6-phosphate(2-) ⇌ alpha-D-glucose 1-phosphate(2-)  (intracellular)
   Genes: pgm [H045_08000] or H045_RS20240 [H045_20235]

Genes: H045_RS15625, suhB, H045_RS17790, rfbD, rfbC, rfbB, rfbA, pgm, H045_RS20240, iolG